Nicotinate and nicotinamide metabolism - Lachnoanaerobaculum umeaense
KEGG pathway lua00760
Organism: Lachnoanaerobaculum umeaense (Prokaryotes > Bacteria > Clostridia > Lachnoanaerobaculum)
Derived from the reference map by orthology, which does not show that the pathway is active here.
Class: Metabolism > Metabolism of cofactors and vitamins

Reactions:
Nicotinate D-ribonucleotide <=> Deamino-NAD+. ATP + Nicotinate D-ribonucleotide <=> Diphosphate + Deamino-NAD+ (R03005, EC 2.7.7.18). Catalysed by nicotinate-nucleotide adenylyltransferase: nadD (D4A81_07075).
Deamino-NAD+ => NAD+. ATP + Deamino-NAD+ + L-Glutamine + H2O <=> AMP + Diphosphate + NAD+ + L-Glutamate (R00257, EC 6.3.5.1). Catalysed by NAD+ synthase (glutamine-hydrolysing): D4A81_08650.
Nicotinate D-ribonucleotide <=> Nicotinate. Nicotinate D-ribonucleotide + Diphosphate + ADP + Orthophosphate <=> Nicotinate + 5-Phospho-alpha-D-ribose 1-diphosphate + ATP + H2O + H+ (R01724, EC 6.3.4.21). Catalysed by nicotinate phosphoribosyltransferase: D4A81_08405.
Nicotinate D-ribonucleoside <=> Nicotinate. Nicotinate D-ribonucleoside + Orthophosphate <=> Nicotinate + alpha-D-Ribose 1-phosphate + H+ (R02295, EC 2.4.2.1). Catalysed by purine-nucleoside phosphorylase: D4A81_07605.
Deamino-NAD+ => Nicotinate D-ribonucleotide. Deamino-NAD+ + H2O <=> AMP + Nicotinate D-ribonucleotide (R03004, EC 3.6.1.22). Catalysed by NAD+ diphosphatase: D4A81_08400.
Nicotinamide => Nicotinate. Nicotinamide + H2O <=> Nicotinate + Ammonia (R01268, EC 3.5.1.19). Catalysed by nicotinamidase/pyrazinamidase: D4A81_00050.
NAD+ => Nicotinamide D-ribonucleotide. NAD+ + H2O <=> AMP + Nicotinamide D-ribonucleotide (R00103, EC 3.6.1.22). Catalysed by NAD+ diphosphatase: D4A81_08400.
Nicotinamide D-ribonucleotide <=> NAD+. ATP + Nicotinamide D-ribonucleotide <=> Diphosphate + NAD+ (R00137, EC 2.7.7.18). Catalysed by nicotinate-nucleotide adenylyltransferase: nadD.
NAD+ => NADP+. ATP + NAD+ <=> ADP + NADP+ (R00104, EC 2.7.1.23). Catalysed by NAD+ kinase: D4A81_08195.
NAD+ => Nicotinamide. NAD+ + Histone N6-acetyl-L-lysine + H2O <=> Nicotinamide + Histone-L-lysine + O-Acetyl-ADP-ribose + H+ (R10633, EC 2.3.1.286). Catalysed by NAD-dependent protein deacetylase/lipoamidase: D4A81_09255.
NAD+ => Nicotinamide. NAD+ + Protein N6-acetyl-L-lysine + H2O <=> Nicotinamide + Protein lysine + O-Acetyl-ADP-ribose + H+ (R10634, EC 2.3.1.286). Catalysed by NAD-dependent protein deacetylase/lipoamidase: D4A81_09255.
Nicotinamide-beta-riboside <=> Nicotinamide. Nicotinamide-beta-riboside + Orthophosphate <=> Nicotinamide + alpha-D-Ribose 1-phosphate (R02294, EC 2.4.2.1). Catalysed by purine-nucleoside phosphorylase: D4A81_07605.
